Organism: Halomonas chromatireducens. Proteins placed by automatic annotation (unreviewed entries).

Sub-pathway: glutaryl-CoA from L-lysine
Step 6 of 6: dihydrolipoyllysine-residue succinyltransferase (EC 2.3.1.61). Genes: sucB (LOKO_02799, A0A109UMI1)
  N(6)-[(R)-dihydrolipoyl]-L-lysyl-[protein] + succinyl-CoA = N(6)-[(R)-S(8)-succinyldihydrolipoyl]-L-lysyl-[protein] + CoA [RHEA:15213]

Pathway: L-lysine degradation via saccharopine pathway (amino-acid degradation) in Halomonas chromatireducens.
